Organism: Miscanthus sinensis
Source: MapMan bin assignment (PLAZA 5.0)

Genes assigned to this bin (2):
- Misin11G025600
- Misin12G031800

MapMan bin: Amino acid metabolism > degradation > branched-chain amino acid > acyl-CoA dehydrogenase oxidation > ETF electron transfer flavoprotein heterodimer > subunit beta
Identifier: 4.2.7.8.1.2
Parent bin: Amino acid metabolism > degradation > branched-chain amino acid > acyl-CoA dehydrogenase oxidation > ETF electron transfer flavoprotein heterodimer
